# Glycine, serine and threonine metabolism - Aminipila terrae
KEGG pathway amic00260
Organism: Aminipila terrae (Prokaryotes > Bacteria > Clostridia > Aminipila)
Genes are placed on KEGG's reference pathway by orthology. The organism may not use every step.
Class: Metabolism > Amino acid metabolism

Serine is derived from 3-phospho-D-glycerate, an intermediate of glycolysis, and glycine is derived from serine. Threonine is an essential amino acid, which animals cannot synthesize. In bacteria and plants, threonine is derived from aspartate.

Serine biosynthesis, glycerate-3P => serine (module M00020, partly present)
1. 3-Phospho-D-glycerate <=> 3-Phosphonooxypyruvate. 3-Phospho-D-glycerate + NAD+ <=> 3-Phosphonooxypyruvate + NADH + H+ (R01513, EC 1.1.1.95). Catalysed by D-3-phosphoglycerate dehydrogenase / 2-oxoglutarate reductase: Ami3637_05890.
2. 3-Phosphonooxypyruvate <=> O-Phospho-L-serine. O-Phospho-L-serine + 2-Oxoglutarate <=> 3-Phosphonooxypyruvate + L-Glutamate (R04173, EC 2.6.1.52). Catalysed by phosphoserine aminotransferase: serC (Ami3637_05885).
3. O-Phospho-L-serine => L-Serine. Reaction R00582. No gene is listed for this step.

Further reactions
L-Aspartate => 4-Phospho-L-aspartate. ATP + L-Aspartate <=> ADP + 4-Phospho-L-aspartate (R00480, EC 2.7.2.4). Catalysed by aspartate kinase: Ami3637_09215.
L-Aspartate 4-semialdehyde <=> L-Homoserine. L-Homoserine + NAD+ <=> L-Aspartate 4-semialdehyde + NADH + H+ (R01773, EC 1.1.1.3). Catalysed by homoserine dehydrogenase: Ami3637_01155, Ami3637_12670.
L-Aspartate 4-semialdehyde <=> L-Homoserine. L-Homoserine + NADP+ <=> L-Aspartate 4-semialdehyde + NADPH + H+ (R01775, EC 1.1.1.3). Catalysed by homoserine dehydrogenase: Ami3637_01155, Ami3637_12670.
Glycine <=> L-Serine. 5,10-Methylenetetrahydrofolate + Glycine + H2O <=> Tetrahydrofolate + L-Serine (R00945, EC 2.1.2.1). Catalysed by glycine hydroxymethyltransferase: Ami3637_07380.
L-Serine => Pyruvate. L-Serine <=> Pyruvate + Ammonia (R00220, EC 4.3.1.17, 4.3.1.19). Catalysed by L-serine dehydratase: sdaAB (Ami3637_08680); threonine dehydratase: Ami3637_06960.
Betaine aldehyde => Betaine. Betaine aldehyde + NAD+ + H2O <=> Betaine + NADH + 2 H+ (R02565, EC 1.2.1.8). Catalysed by betaine-aldehyde dehydrogenase: Ami3637_00205, Ami3637_06925.
Betaine aldehyde => Betaine. Betaine aldehyde + NADP+ + H2O <=> Betaine + NADPH + 2 H+ (R02566, EC 1.2.1.8). Catalysed by betaine-aldehyde dehydrogenase: Ami3637_00205, Ami3637_06925.
Dihydrolipoylprotein => Lipoylprotein. Dihydrolipoylprotein + NAD+ <=> Lipoylprotein + NADH + H+ (R03815, EC 1.8.1.4). Catalysed by dihydrolipoyl dehydrogenase: lpdA (Ami3637_00280).
L-Threonine <=> Glycine. L-Threonine <=> Glycine + Acetaldehyde (R00751, EC 4.1.2.48). Catalysed by threonine aldolase: Ami3637_11780.
Glycine <=> L-Allothreonine. L-Allothreonine <=> Glycine + Acetaldehyde (R06171, EC 4.1.2.48). Catalysed by threonine aldolase: Ami3637_11780.
L-Threonine => 2-Oxobutanoate. L-Threonine <=> 2-Oxobutanoate + Ammonia (R00996, EC 4.3.1.19). Catalysed by threonine dehydratase: Ami3637_06960.
D-Glycerate <=> Hydroxypyruvate. D-Glycerate + NAD+ <=> Hydroxypyruvate + NADH + H+ (R01388, EC 1.1.1.29). Catalysed by glycerate dehydrogenase: Ami3637_05920.
2-Phospho-D-glycerate <=> 3-Phospho-D-glycerate (R01518, EC 5.4.2.12). Catalysed by 2,3-bisphosphoglycerate-independent phosphoglycerate mutase: Ami3637_05880.
